Selenocysteinyl-tRNA(Sec) biosynthesis in [Collinsella] massiliensis

Class: Aminoacyl-tRNA biosynthesis. Proteins placed by automatic annotation (unreviewed entries).

Sub-pathway: L-seryl-tRNA(Sec) from L-serine and tRNA(Sec)
Step 1 of 1: serine--tRNA ligase (EC 6.1.1.11). Genes: serS (B5G02_05025, A0A1Y3Y054)
  tRNA(Ser) + L-serine + ATP = L-seryl-tRNA(Ser) + AMP + diphosphate + H(+) [RHEA:12292]
  tRNA(Sec) + L-serine + ATP = L-seryl-tRNA(Sec) + AMP + diphosphate + H(+) [RHEA:42580]
